A KEGG organism pathway
Organism: Treponema socranskii subsp. buccale (Prokaryotes > Bacteria > Spirochaetota > Treponema)
Derived from the reference map by orthology, which does not show that the pathway is active here.

## Reaction sequence 1 (genes listed for only part of it)
Step 1: D-Galactose <=> alpha-D-Galactose (R10619, EC 5.1.3.3). Catalysed by aldose 1-epimerase: HRI97_07880.
Step 2: alpha-D-Galactose => alpha-D-Galactose 1-phosphate. ATP + alpha-D-Galactose <=> ADP + alpha-D-Galactose 1-phosphate (R01092, EC 2.7.1.6). Catalysed by galactokinase: HRI97_02970, HRI97_05475.
Step 3: alpha-D-Galactose 1-phosphate + UDP-glucose <=> UDP-alpha-D-galactose + D-Glucose 1-phosphate. Reaction R00955. No gene is listed for this step.
Step 4: UDP-alpha-D-galactose <=> UDP-glucose. UDP-glucose <=> UDP-alpha-D-galactose (R00291, EC 5.1.3.2). Catalysed by UDP-glucose 4-epimerase: galE (HRI97_10740).

## Further reactions
* D-Tagatose 6-phosphate <=> D-Tagatose 1,6-bisphosphate. D-Tagatose 6-phosphate + ATP <=> D-Tagatose 1,6-bisphosphate + ADP (R03236, EC 2.7.1.11). Catalysed by 6-phosphofructokinase 1: HRI97_01175.
* D-Tagatose 1,6-bisphosphate <=> Glycerone phosphate + D-Glyceraldehyde 3-phosphate (R01069, EC 4.1.2.40). Catalysed by tagatose 1,6-diphosphate aldolase GatY/KbaY: HRI97_03290.
* D-Tagatose 6-phosphate <=> D-Tagatose 1,6-bisphosphate. CTP + D-Tagatose 6-phosphate <=> CDP + D-Tagatose 1,6-bisphosphate (R03237, EC 2.7.1.11). Catalysed by 6-phosphofructokinase 1: HRI97_01175.
* D-Tagatose 6-phosphate <=> D-Tagatose 1,6-bisphosphate. UTP + D-Tagatose 6-phosphate <=> UDP + D-Tagatose 1,6-bisphosphate (R03238, EC 2.7.1.11). Catalysed by 6-phosphofructokinase 1: HRI97_01175.
* D-Tagatose 6-phosphate <=> D-Tagatose 1,6-bisphosphate. ITP + D-Tagatose 6-phosphate <=> IDP + D-Tagatose 1,6-bisphosphate (R03239, EC 2.7.1.11). Catalysed by 6-phosphofructokinase 1: HRI97_01175.
* alpha-D-Glucose <=> alpha-D-Glucose 6-phosphate. ATP + alpha-D-Glucose <=> ADP + alpha-D-Glucose 6-phosphate (R01786, EC 2.7.1.1). Catalysed by hexokinase: HRI97_02590.
* D-Glucose 1-phosphate <=> alpha-D-Glucose 6-phosphate (R00959, EC 5.4.2.2). Catalysed by phosphoglucomutase: HRI97_06520, HRI97_06525.

Name of this pathway: Galactose metabolism - Treponema socranskii subsp. buccale
KEGG pathway tsk00052
Class: Metabolism > Carbohydrate metabolism
